A KEGG organism pathway
Organism: Lactobacillus intestinalis (Prokaryotes > Bacteria > Bacilli > Lactobacillus)
The steps and any description are KEGG's general ones. This genome's genes are matched to them by orthology.

## Reactions
- Nicotinate D-ribonucleotide <=> Deamino-NAD+. ATP + Nicotinate D-ribonucleotide <=> Diphosphate + Deamino-NAD+ (R03005, EC 2.7.7.18). Catalysed by nicotinate-nucleotide adenylyltransferase: KBW87_02860.
- Deamino-NAD+ => NAD+. ATP + Deamino-NAD+ + Ammonia <=> AMP + Diphosphate + NAD+ (R00189, EC 6.3.1.5). Catalysed by NAD+ synthase: nadE (KBW87_06165).
- Succinate semialdehyde => Succinate. Succinate semialdehyde + NAD+ + H2O <=> Succinate + NADH + H+ (R00713, EC 1.2.1.16). Catalysed by succinate-semialdehyde dehydrogenase / glutarate-semialdehyde dehydrogenase: KBW87_06680.
- Succinate semialdehyde => Succinate. Succinate semialdehyde + NADP+ + H2O <=> Succinate + NADPH + H+ (R00714, EC 1.2.1.16, 1.2.1.79). Catalysed by succinate-semialdehyde dehydrogenase / glutarate-semialdehyde dehydrogenase: KBW87_06680.
- Nicotinate D-ribonucleotide <=> Nicotinate. Nicotinate D-ribonucleotide + Diphosphate + ADP + Orthophosphate <=> Nicotinate + 5-Phospho-alpha-D-ribose 1-diphosphate + ATP + H2O + H+ (R01724, EC 6.3.4.21). Catalysed by nicotinate phosphoribosyltransferase: KBW87_06170.
- Nicotinamide D-ribonucleotide <=> NAD+. ATP + Nicotinamide D-ribonucleotide <=> Diphosphate + NAD+ (R00137, EC 2.7.7.18). Catalysed by nicotinate-nucleotide adenylyltransferase: KBW87_02860.
- NAD+ => NADP+. ATP + NAD+ <=> ADP + NADP+ (R00104, EC 2.7.1.23). Catalysed by NAD+ kinase: KBW87_05815.
- NAD+ => Nicotinamide. NAD+ + Histone N6-acetyl-L-lysine + H2O <=> Nicotinamide + Histone-L-lysine + O-Acetyl-ADP-ribose + H+ (R10633, EC 2.3.1.286). Catalysed by NAD-dependent protein deacetylase/lipoamidase: KBW87_00530.
- NAD+ => Nicotinamide. NAD+ + Protein N6-acetyl-L-lysine + H2O <=> Nicotinamide + Protein lysine + O-Acetyl-ADP-ribose + H+ (R10634, EC 2.3.1.286). Catalysed by NAD-dependent protein deacetylase/lipoamidase: KBW87_00530.

The pathway described above: Nicotinate and nicotinamide metabolism - Lactobacillus intestinalis
KEGG pathway liq00760
Class: Metabolism > Metabolism of cofactors and vitamins
